Organism: Oropetium thomaeum
Source: MapMan bin assignment (PLAZA 5.0)

Genes assigned to this bin (1):
- Ot_Chr4_g07891

MapMan bin: Vesicle trafficking > endocytic trafficking > Retromer-mediated protein recycling > Retromer complex > component VPS35
Identifier: 22.4.2.1.1
Parent bin: Vesicle trafficking > endocytic trafficking > Retromer-mediated protein recycling > Retromer complex
